Pathway: Base excision repair - Runella slithyformis
KEGG pathway rsi03410
Organism: Runella slithyformis (Prokaryotes > Bacteria > Bacteroidota > Runella)
Projected from a reference pathway through KEGG orthologs, so not all of it need apply to this organism.
Class: Genetic Information Processing > Replication and repair

Base excision repair (BER) is the predominant DNA damage repair pathway for the processing of small base lesions, derived from oxidation and alkylation damages. BER is normally defined as DNA repair initiated by lesion-specific DNA glycosylases and completed by either of the two sub-pathways: short-patch BER where only one nucleotide is replaced and long-patch BER where 2-13 nucleotides are replaced. Each sub-pathway of BER relies on the formation of protein complexes that assemble at the site of the DNA lesion and facilitate repair in a coordinated fashion. This process of complex formation appears to provide an increase in specificity and efficiency to the BER pathway, thereby facilitating the maintenance of genome integrity by preventing the accumulation of highly toxic repair intermediates.

## Genes
Runsl_2115: endonuclease III [K10773; EC 3.2.2.-, 4.2.99.18]
Runsl_3436: DNA-(apurinic or apyrimidinic site) lyase [K10773; EC 3.2.2.-, 4.2.99.18]
Runsl_0054: Uracil-DNA glycosylase [K03648; EC 3.2.2.27]
Runsl_4610: A/G-specific adenine glycosylase [K03575; EC 3.2.2.31]
Runsl_5109: 3-methyladenine DNA glycosylase [K03652; EC 3.2.2.21]
Runsl_1517: DNA-formamidopyrimidine glycosylase [K10563; EC 3.2.2.23, 4.2.99.18]
Runsl_4021: HhH-GPD family protein [K01247; EC 3.2.2.21]
Runsl_0812: exodeoxyribonuclease III Xth [K01142; EC 3.1.11.2]
Runsl_2071: DNA polymerase I [K02335; EC 2.7.7.7]
Runsl_3851: single-stranded-DNA-specific exonuclease RecJ [K07462; EC 3.1.-.-]
Runsl_3366: DNA ligase [K01972; EC 6.5.1.2]
